Retinol metabolism in Salmo trutta

Class: Cofactor metabolism. Proteins placed by automatic annotation (unreviewed entries).

Member: NADP-retinol dehydrogenase (EC 1.1.1.300). Genes: RDH10 (A0A673X7D1)
  all-trans-retinol + NADP(+) = all-trans-retinal + NADPH + H(+) [RHEA:25033]
Other members. Genes: RDH10 (A0A673ZNY0)
